glycine degradation

Organism: Phyllostachys edulis
Source: MosobambooCyc enzyme list, placed on PMN pathways by enzyme name (computationally predicted pathway/genome database)

Identifier: PWY0-1608
Pathway class: Glycine Degradation
Evidence in the reference record: experimental

Reaction steps:
1. glycine + a tetrahydrofolate + NAD+ => a 5,10-methylenetetrahydrofolate + ammonium + CO2 + NADH (EC 1.4.1.27; GCVMULTI-RXN)
   enzyme: gcv system, encoded by PH02Gene09112, PH02Gene30119
2. glycine + a 5,10-methylenetetrahydrofolate + H2O <=> L-serine + a tetrahydrofolate (EC 2.1.2.1; GLYOHMETRANS-RXN)
   enzyme: 5,10-methylenetetrahydrofolate:glycine hydroxymethyltransferase, encoded by PH02Gene27267, PH02Gene05779, PH02Gene15041, PH02Gene43587, PH02Gene50268, PH02Gene24160, PH02Gene12312, PH02Gene12525, PH02Gene29723, PH02Gene39101, PH02Gene38805, PH02Gene07644, PH02Gene18747, PH02Gene28029, PH02Gene30742, PH02Gene27836, PH02Gene39008
3. L-serine => pyruvate + ammonium (EC 4.3.1.17; 4.3.1.17-RXN)
   enzyme: L-serine deaminase, encoded by PH02Gene27494

Genes (20): PH02Gene09112, PH02Gene30119, PH02Gene27267, PH02Gene05779, PH02Gene15041, PH02Gene43587, PH02Gene50268, PH02Gene24160, PH02Gene12312, PH02Gene12525, PH02Gene29723, PH02Gene39101, PH02Gene38805, PH02Gene07644, PH02Gene18747, PH02Gene28029, PH02Gene30742, PH02Gene27836, PH02Gene39008, PH02Gene27494
